# Toluene degradation - Actomonas lomoniglobus
KEGG pathway slom00623
Organism: Actomonas lomoniglobus (Prokaryotes > Bacteria > Verrucomicrobiota > Actomonas)
Projected from a reference pathway through KEGG orthologs, so not all of it need apply to this organism.
Class: Metabolism > Xenobiotics biodegradation and metabolism

[Reactions]
* 3-Chloro-2-methyldienelactone => 3-Chloro-2-methylmaleylacetate. 3-Chloro-2-methyldienelactone + H2O <=> 3-Chloro-2-methylmaleylacetate (R09220, EC 3.1.1.45). Catalysed by carboxymethylenebutenolidase: PXH66_18205.
* 2-Chloro-5-methyl-cis-dienelactone => 2-Chloro-5-methylmaleylacetate. 2-Chloro-5-methyl-cis-dienelactone + H2O <=> 2-Chloro-5-methylmaleylacetate (R09222, EC 3.1.1.45). Catalysed by carboxymethylenebutenolidase: PXH66_18205.
